Escherichia coli 15RDA-Livestock feces-ECO087
=============================================

Carbohydrate-active enzymes of this genome, by CAZy family (locus or protein name [GenBank protein]).
Taxonomy ID: 562
Lineage: cellular organisms; Bacteria; Pseudomonadati; Pseudomonadota; Gammaproteobacteria; Enterobacterales; Enterobacteriaceae; Escherichia
Glycoside Hydrolases (GH) in 54 proteins; GlycosylTransferases (GT) in 43 proteins; Carbohydrate Esterases (CE) in 4 proteins; Carbohydrate-Binding Modules (CBM) in 9 proteins

GH1
  F0L67_07080 [QIL64675.1]
  F0L67_12830 [QIL65727.1]
  F0L67_11305 [QIL65441.1]
  F0L67_14005 [QIL65938.1]
GH2
  F0L67_18130 (UidA) [QIL66667.1]
  F0L67_14930 (EbgA) [QIL66111.1]
  F0L67_24545 [QIL67823.1]
  F0L67_26210 [QIL68116.1]
GH3
  F0L67_28145 (fragment) [QIL68341.1]
  F0L67_05745 (BglX) [QIL64441.1]
  F0L67_22820 (NagZ) [QIL67514.1]
GH4
  F0L67_00690 (MelA) [QIL63527.1]
  F0L67_17525 [QIL66555.1]
  F0L67_11510 (fragment) [QIL65478.1]
GH8
  F0L67_13395 (BcsZ) [QIL65827.1]
GH13
  F0L67_08390 (AmyA) [QIL64911.1]
  F0L67_04900 (MalS) [QIL64285.1]
  F0L67_21610 [QIL67285.1]
  F0L67_25730 (TreC) [QIL68036.1]
GH23
  F0L67_03405 (MltF) [QIL64018.1]
  F0L67_10015 (SltY) [QIL65205.1]
  F0L67_00210 [QIL63436.1]
  F0L67_07440 (MltC) [QIL68425.1]
  F0L67_22490 (EmtA) [QIL67451.1]
GH23+CBM50+CBM50
  F0L67_22075 (MltD) [QIL67372.1]
GH24
  F0L67_18455 [QIL66727.1]
  F0L67_18645 [QIL66758.1]
  F0L67_13560 [QIL65856.1]
GH25
  F0L67_05590 [QIL64411.1]
GH31
  F0L67_11655 (YicI) [QIL65503.1]
  F0L67_20625 (YihQ) [QIL67125.1]
  F0L67_04220 [QIL64163.1]
GH37
  F0L67_13455 (TreF) [QIL65839.1]
GH38
  F0L67_04680 (MngB) [QIL64244.1]
GH63
  F0L67_14910 [QIL66107.1]
GH65
  F0L67_21645 (YcjT) [QIL67292.1]
GH73
  F0L67_22945 (FlgJ) [QIL67539.1]
GH77
  F0L67_12345 (MalQ) [QIL65635.1]
GH102
  F0L67_14515 (MltA) [QIL66035.1]
GH103
  F0L67_13930 (MltB) [QIL65923.1]
GH104
  F0L67_24995 [QIL67899.1]
GH127
  F0L67_04975 [QIL64300.1]
GH186
  F0L67_23105 (MdoG) [QIL68558.1]
  F0L67_22010 [QIL67362.1]
GHnc
  F0L67_24760 [QIL67857.1]
  F0L67_23790 [QIL67684.1]
  F0L67_10575 [QIL65309.1]
  F0L67_06790 [QIL64626.1]
  F0L67_04895 [QIL64284.1]
  F0L67_22870 (YceG) [QIL67524.1]
GT2
  F0L67_05230 [QIL64344.1]
  F0L67_01930 (ArnC) [QIL63743.1]
  F0L67_19585 [QIL66935.1]
  F0L67_11815 [QIL65534.1]
  F0L67_11850 (WaaH) [QIL65541.1]
  F0L67_05385 (WcaA) [QIL64374.1]
  F0L67_05365 (WcaE) [QIL64370.1]
  F0L67_13385 (BcsA) [QIL65825.1]
  F0L67_05255 [QIL64349.1]
  F0L67_23100 (MdoH) [QIL67569.1]
GT2+GT25
  F0L67_22235 [QIL67402.1]
GT4
  F0L67_05375 (WcaC) [QIL64372.1]
  F0L67_11785 [QIL65528.1]
  F0L67_05250 [QIL64348.1]
  F0L67_05220 [QIL64342.1]
  F0L67_05310 (WcaL) [QIL64360.1]
  F0L67_05340 (WcaI) [QIL64366.1]
GT5
  F0L67_12270 (GlgA) [QIL65621.1]
GT8
  F0L67_11795 (WaaO) [QIL65530.1]
  F0L67_11810 [QIL65533.1]
  F0L67_11800 [QIL65531.1]
GT9
  F0L67_11830 (RfaF) [QIL65537.1]
  F0L67_11780 (RfaQ) [QIL65527.1]
  F0L67_11825 (RfaC) [QIL65536.1]
GT19
  F0L67_09080 (LpxB) [QIL65031.1]
GT20
  F0L67_08230 (OtsA) [QIL64884.1]
GT26
  F0L67_10840 (RffM) [QIL65355.1]
GT28
  F0L67_09525 (MurG) [QIL65116.1]
GT30
  F0L67_11775 [QIL65526.1]
GT35
  F0L67_12275 [QIL65622.1]
  F0L67_12340 (MalP) [QIL65634.1]
GT51
  F0L67_12455 (MrcA) [QIL65657.1]
  F0L67_09240 (MrcB) [QIL65061.1]
  F0L67_03210 (PbpC) [QIL63980.1]
  F0L67_16295 (MtgA) [QIL66360.1]
GT56
  F0L67_10830 (RffT) [QIL65353.1]
GT83
  F0L67_01945 (ArnT) [QIL63746.1]
GT119
  F0L67_24225 (MrdB) [QIL67768.1]
  F0L67_09530 (FtsW) [QIL65117.1]
GT120
  F0L67_10835 (WzyE) [QIL65354.1]
GT121
  F0L67_11820 [QIL65535.1]
GTnc
  F0L67_23895 (NrfB) [QIL67704.1]
CE8
  F0L67_04470 [QIL64211.1]
CE9
  F0L67_16665 (NagA) [QIL66430.1]
  F0L67_24425 (NagA) [QIL67800.1]
CE11
  F0L67_09495 (LpxC) [QIL65110.1]
CBM5+CBM5+CBM5+CBM5+CBM5+GH18
  F0L67_25500 (ChiA) [QIL67996.1]
CBM34+GH13
  F0L67_19405 (MalZ) [QIL66902.1]
CBM48+GH13
  F0L67_12255 (GlgB) [QIL65618.1]
  F0L67_12260 (GlgX) [QIL65619.1]
CBM50
  F0L67_14150 (NlpD) [QIL65966.1]
  F0L67_06895 [QIL64640.1]
  F0L67_08035 (MepM) [QIL64847.1]
  F0L67_13755 (KbP) [QIL65893.1]